L-arginine biosynthesis in Kribbella albertanoniae

Class: Amino-acid biosynthesis. Proteins placed by automatic annotation (unreviewed entries).

Sub-pathway: N(2)-acetyl-L-ornithine from L-glutamate
Step 1 of 4: amino-acid N-acetyltransferase (EC 2.3.1.1); glutamate N-acetyltransferase (EC 2.3.1.35). Genes: argJ (E1261_34195, A0A4R4PGV5)
  L-glutamate + acetyl-CoA = N-acetyl-L-glutamate + CoA + H(+) [RHEA:24292]
  N(2)-acetyl-L-ornithine + L-glutamate = N-acetyl-L-glutamate + L-ornithine [RHEA:15349]
Step 2 of 4: acetylglutamate kinase (EC 2.7.2.8). Genes: argB (E1261_34200, A0A4R4PGV7)
  N-acetyl-L-glutamate + ATP = N-acetyl-L-glutamyl 5-phosphate + ADP [RHEA:14629]
Step 3 of 4: N-acetyl-gamma-glutamyl-phosphate reductase (EC 1.2.1.38). Genes: argC (E1261_34190, A0A4R4PGJ9), argC (E1261_32420, A0A4R4PIJ9)
  N-acetyl-L-glutamate 5-semialdehyde + phosphate + NADP(+) = N-acetyl-L-glutamyl 5-phosphate + NADPH + H(+) [RHEA:21588]
Step 4 of 4: acetylornithine transaminase (EC 2.6.1.11). Genes: argD (E1261_34205, A0A4V2XP81)
  N(2)-acetyl-L-ornithine + 2-oxoglutarate = N-acetyl-L-glutamate 5-semialdehyde + L-glutamate [RHEA:18049]

Sub-pathway: carbamoyl phosphate from bicarbonate
Step 1 of 1: carbamoyl-phosphate synthase (glutamine-hydrolyzing) (EC 6.3.5.5). Genes: carA (E1261_29640, A0A4V2XPQ4)
  hydrogencarbonate + L-glutamine + 2 ATP + H2O = carbamoyl phosphate + L-glutamate + 2 ADP + phosphate + 2 H(+) [RHEA:18633]
  L-glutamine + H2O = L-glutamate + NH4(+) [RHEA:15889]
Step 1 of 1: carbamoyl-phosphate synthase (glutamine-hydrolyzing) (EC 6.3.5.5); carbamoyl-phosphate synthase (ammonia) (EC 6.3.4.16). Genes: carB (E1261_29645, A0A4R4PLN1)
  hydrogencarbonate + L-glutamine + 2 ATP + H2O = carbamoyl phosphate + L-glutamate + 2 ADP + phosphate + 2 H(+) [RHEA:18633]
  hydrogencarbonate + NH4(+) + 2 ATP = carbamoyl phosphate + 2 ADP + phosphate + 2 H(+) [RHEA:18029]

Sub-pathway: L-arginine from L-ornithine and carbamoyl phosphate
Step 2 of 3: argininosuccinate synthase (EC 6.3.4.5). Genes: argG (E1261_35560, A0A4R4PB86)
  L-citrulline + L-aspartate + ATP = 2-(N(omega)-L-arginino)succinate + AMP + diphosphate + H(+) [RHEA:10932]
Step 3 of 3: argininosuccinate lyase (EC 4.3.2.1). Genes: argH (E1261_34230, A0A4R4PGJ1)
  2-(N(omega)-L-arginino)succinate = fumarate + L-arginine [RHEA:24020]

Not placed at a step:
Other members. Genes: argR (E1261_34215, A0A4R4PGJ5)
